MapMan bin: Photosynthesis > photophosphorylation > photosystem II > assembly > regulatory protein (Psb27)
Species: Lolium perenne
Database: MapMan bin assignment (PLAZA 5.0)
Identifier: 1.1.1.3.8
Parent bin: Photosynthesis > photophosphorylation > photosystem II > assembly

Genes assigned to this bin (1):
- V3.Lp_chr4_0G21010
